# Penicillin and cephalosporin biosynthesis - Rhodococcus pseudokoreensis
KEGG pathway rpsk00311
Organism: Rhodococcus pseudokoreensis (Prokaryotes > Bacteria > Actinomycetota > Rhodococcus)
Projected from a reference pathway through KEGG orthologs, so not all of it need apply to this organism.
Class: Metabolism > Biosynthesis of other secondary metabolites

Penicillins (Penams) and cephalosporins (cephems) are beta-lactam antibiotics containing 6-aminopenicillanate (6-APA) and 7-aminocephalosporanate (7-ACA) nuclei, respectively. 6-APA and 7-ACA are key intermediates for a variety of semisynthetic penicillin and cephalosporin derivatives. Penicillins are produced only by fungi, while cephalosporins (including cephamycins) are produced by fungi and bacteria. Both antibiotics are synthesized from L-2-aminoadipate, L-cysteine and L-valine through a common pathway. It starts with the condensation of these three amino acids by the non-ribosomal peptide synthetase to form the tripeptide delta-(L-2-aminoadipyl)-L-cysteinyl-D-valine (ACV). The linear ACV tripeptide is then converted to bicyclic isopenicillin N by isopenicillin N synthase, in which the beta-lactam ring is formed. Isopenicillin N is the branch point of penicillin and cephalosporin pathways.

Reactions:
* Penicillin => 6-Aminopenicillanate. Penicillin + H2O <=> Carboxylate + 6-Aminopenicillanate (R02170, EC 3.5.1.11). Catalysed by penicillin G amidase: JWS13_35205.
* Penicillin => Penicilloic acid. Penicillin + H2O <=> Penicilloic acid (R06363, EC 3.5.2.6). Catalysed by beta-lactamase class A: bla (JWS13_44300), JWS13_44310.

Other genes on the map:
* JWS13_20755: acyltransferase [K19200]
* JWS13_23795: penicillin acyltransferase [K19200]
